Photosynthesis > photophosphorylation > photosystem II > photosynthetic acclimation > regulatory phosphorylation > phosphatase (PPH1/TAP38)
Elaeis guineensis, MapMan bin assignment (PLAZA 5.0)

Identifier: 1.1.1.5.1.3
Parent bin: Photosynthesis > photophosphorylation > photosystem II > photosynthetic acclimation > regulatory phosphorylation

Genes assigned to this bin (1):
- p5.00_sc00018_p0123
